L-histidine biosynthesis in Colletotrichum plurivorum

Class: Amino-acid biosynthesis. Proteins placed by automatic annotation (unreviewed entries).

Sub-pathway: L-histidine from 5-phospho-alpha-D-ribose 1-diphosphate
Step 1 of 9: ATP phosphoribosyltransferase (EC 2.4.2.17). Genes: CPLU01_01380 (A0A8H6NPA9)
  1-(5-phospho-beta-D-ribosyl)-ATP + diphosphate = 5-phospho-alpha-D-ribose 1-diphosphate + ATP [RHEA:18473]
Step 3 of 9: phosphoribosyl-AMP cyclohydrolase (EC 3.5.4.19); phosphoribosyl-ATP diphosphatase (EC 3.6.1.31); histidinol dehydrogenase (EC 1.1.1.23). Genes: CPLU01_05564 (A0A8H6KLP1)
  1-(5-phospho-beta-D-ribosyl)-5'-AMP + H2O = 1-(5-phospho-beta-D-ribosyl)-5-[(5-phospho-beta-D-ribosylamino)methylideneamino]imidazole-4-carboxamide [RHEA:20049]
  1-(5-phospho-beta-D-ribosyl)-ATP + H2O = 1-(5-phospho-beta-D-ribosyl)-5'-AMP + diphosphate + H(+) [RHEA:22828]
  L-histidinol + 2 NAD(+) + H2O = L-histidine + 2 NADH + 3 H(+) [RHEA:20641]
Step 4 of 9: 1-(5-phosphoribosyl)-5-[(5-phosphoribosylamino)methylideneamino]imidazole-4-carboxamide isomerase (EC 5.3.1.16). Genes: CPLU01_03154 (A0A8H6NLS2)
  1-(5-phospho-beta-D-ribosyl)-5-[(5-phospho-beta-D-ribosylamino)methylideneamino]imidazole-4-carboxamide = 5-[(5-phospho-1-deoxy-D-ribulos-1-ylimino)methylamino]-1-(5-phospho-beta-D-ribosyl)imidazole-4-carboxamide [RHEA:15469]
Step 5 of 9: imidazole glycerol-phosphate synthase (EC 4.3.2.10); glutaminase (EC 3.5.1.2). Genes: CPLU01_10189 (A0A8H6K7F8)
  5-[(5-phospho-1-deoxy-D-ribulos-1-ylimino)methylamino]-1-(5-phospho-beta-D-ribosyl)imidazole-4-carboxamide + L-glutamine = D-erythro-1-(imidazol-4-yl)glycerol 3-phosphate + 5-amino-1-(5-phospho-beta-D-ribosyl)imidazole-4-carboxamide + L-glutamate + H(+) [RHEA:24793]
  L-glutamine + H2O = L-glutamate + NH4(+) [RHEA:15889]
Step 6 of 9: imidazoleglycerol-phosphate dehydratase (EC 4.2.1.19). Genes: CPLU01_03864 (A0A8H6NKP7)
  D-erythro-1-(imidazol-4-yl)glycerol 3-phosphate = 3-(imidazol-4-yl)-2-oxopropyl phosphate + H2O [RHEA:11040]
Step 8 of 9: histidinol-phosphatase (EC 3.1.3.15). Genes: CPLU01_04445 (A0A8H6KQ53)
  L-histidinol phosphate + H2O = L-histidinol + phosphate [RHEA:14465]
